Gibberellin biosynthesis III (early C-13 hydroxylation)

Organism: Eragrostis tef
Source: Plant Reactome R-ETE-1119294; GO: gibberellin biosynthetic process (GO:0009686)

Inferred computationally, by protein orthology, from the curated rice pathway; names of forms and residue numbers follow that pathway's proteins.

Part of: Hormone signaling, transport, and metabolism

Steps in order:

Reaction 1: GA53+O2+alpha-ketoglutarate->GA44+CO2+succinate
Reaction: GA53 + O2 + 2OG => GA44 + CO2 + SUCCA
Takes place in: cytosol
Catalyst: Homologues of oxidoreductase (LOC_OS01G09300.1), gibberellin 2-beta-dioxygenase activity (EC 1.14.11.13)
Where:
  GA53 = gibberellin A53
  2OG = 2-oxoglutarate(2-)
  GA44 = gibberellin A44
  SUCCA = succinate(2-)
  Homologues of oxidoreductase (LOC_OS01G09300.1) = any of Et_3B_030876, Et_3A_026500
Followed by: step 2

Reaction 2: GA44+alpha-ketoglutarate+O2->GA19+succinate+CO2
Reaction: GA44 + O2 + 2OG => GA19 + CO2 + SUCCA
Takes place in: cytosol
Catalyst: Homologues of oxidoreductase (LOC_OS01G09300.1), gibberellin 2-beta-dioxygenase activity (EC 1.14.11.13)
Where:
  GA19 = gibberellin A19
Followed by: step 4, step 3

Reaction 3: GA19+O2+alpha-ketoglutarate->GA20+CO2+succinate
Reaction: GA19 + O2 + 2OG => GA20 + CO2 + SUCCA
Takes place in: cytosol
Where:
  GA20 = gibberellin A20

Reaction 4: GA19+O2+alpha-ketoglutarate->GA17+succinate+CO2
Reaction: GA19 + O2 + 2OG => GA17 + CO2 + SUCCA
Takes place in: cytosol
Catalyst: Homologues of oxidoreductase (LOC_OS01G09300.1), gibberellin 2-beta-dioxygenase activity (EC 1.14.11.13)
Where:
  GA17 = gibberellin A17

Members (2): Et_3A_026500, Et_3B_030876